One subsystem of AGORA2 Kluyvera intermedia FOSA7093, a genome-scale metabolic model of Kluyvera intermedia FOSA7093, version 2.01: 22 reactions and 17 genes.
Reactions are grouped by the subsystem they have in other AGORA2 strains.

reaction | equation | compartment | EC | gene rule | PMID
oxidoreductase | 2-Octaprenyl-3-methyl-6-methoxy-1,4-benzoquinone + NADPH + O2 → H2O + NADP+ + 2-Octaprenyl-3-methyl-5-hydroxy-6-methoxy-1,4-benzoquinone | cytoplasm | 1.14.13.- | AB182_RS17805 | -
3-demethylubiquinone-9 3-o-methyltransferase | S-Adenosyl-L-methionine + 2-Octaprenyl-3-methyl-5-hydroxy-6-methoxy-1,4-benzoquinone ⇌ S-Adenosyl-L-homocysteine + Ubiquinone-8 | cytoplasm | 2.1.1.64 | AB182_RS07120 | -
Chorismate pyruvate lyase | chorismate → 4-hydroxybenzoate + Pyruvate | cytoplasm | 4.1.3.40 | AB182_RS23435 | -
Hydroxybenzoate octaprenyltransferase | 4-hydroxybenzoate + all-trans-Octaprenyl diphosphate → 3-Octaprenyl-4-hydroxybenzoate + Diphosphate | cytoplasm | 2.5.1.39 | AB182_RS23430 | -
Octaprenyl-hydroxybenzoate decarboxylase | 3-Octaprenyl-4-hydroxybenzoate + H+ → 2-Octaprenylphenol + CO2 | cytoplasm | 4.1.1.- | AB182_RS23950 or AB182_RS04655 or AB182_RS03885 or AB182_RS06795 | -
R04987 | 2-Octaprenylphenol + H+ + NADPH + O2 → 2-Octaprenyl-6-hydroxyphenol + H2O + NADP+ | cytoplasm | 1.14.13.- | AB182_RS23980 | -
2-octaprenyl-6-hydroxyphenol methylase | 2-Octaprenyl-6-hydroxyphenol + S-Adenosyl-L-methionine → 2-Octaprenyl-6-methoxyphenol + S-Adenosyl-L-homocysteine + H+ | cytoplasm | 2.1.1.222, 2.1.1.64 | AB182_RS07120 | -
2-octaprenyl-6-methoxyphenol hydroxylase | 2-Octaprenyl-6-methoxyphenol + O2 → 2-Octaprenyl-6-methoxy-1,4-benzoquinone + H2O | cytoplasm | 1.14.13.- | AB182_RS03780 | -
2-octaprenyl-6-methoxyphenol hydroxylase (anaerobic) | 2-Octaprenyl-6-methoxyphenol + 2 ATP + 3 H2O + NAD+ → 2-Octaprenyl-6-methoxy-1,4-benzoquinol + 2 ADP + 3 H+ + NADH + 2 phosphate | cytoplasm | 1.14.13.- | - | -
2-Octaprenyl-6-methoxy-benzoquinol methylase | 2-Octaprenyl-6-methoxy-1,4-benzoquinol + S-Adenosyl-L-methionine → 2-Octaprenyl-3-methyl-6-methoxy- 1,4-benzoquinol + S-Adenosyl-L-homocysteine + H+ | cytoplasm | 2.1.1.201 | - | -
2-Octaprenyl-3-methyl-6-methoxy-1,4-benzoquinol hydroxylase (anaerobic) | 2-Octaprenyl-3-methyl-6-methoxy- 1,4-benzoquinol + 2 ATP + 3 H2O + NAD+ → 2-Octaprenyl-3-methyl-5-hydroxy-6-methoxy-1,4-benzoquinol + 2 ADP + 3 H+ + NADH + 2 phosphate | cytoplasm | 1.14.13.- | - | -
3-Dimethylubiquinonol 3-methyltransferase | 2-Octaprenyl-3-methyl-5-hydroxy-6-methoxy-1,4-benzoquinol + S-Adenosyl-L-methionine → S-Adenosyl-L-homocysteine + H+ + Ubiquinol-8 | cytoplasm | 2.1.1.64 | - | -
2-Octaprenylphenol hydroxylase (anaerobic) | 2-Octaprenylphenol + 2 ATP + 3 H2O + NAD+ → 2-Octaprenyl-6-hydroxyphenol + 2 ADP + 3 H+ + NADH + 2 phosphate | cytoplasm | - | - | -
isochorismate synthase | chorismate ⇌ Isochorismate | cytoplasm | 5.4.99.6 | AB182_RS07015 or AB182_RS18165 or AB182_RS07015 | -
2-succinyl-5-enolpyruvyl-6-hydroxy-3-cyclohexene-1-carboxylic-acid synthase | 2-Oxoglutarate + H+ + Isochorismate → 2-Succinyl-5-enolpyruvyl-6-hydroxy-3-cyclohexene-1-carboxylate + CO2 | cytoplasm | 2.2.1.9 | AB182_RS07020 | -
2-succinyl-6-hydroxy-2,4-cyclohexadiene-1-carboxylate synthase | 2-Succinyl-5-enolpyruvyl-6-hydroxy-3-cyclohexene-1-carboxylate → 2-Succinyl-6-hydroxy-2,4-cyclohexadiene-1-carboxylate + Pyruvate | cytoplasm | 4.2.99.20 | AB182_RS07025 | -
O-succinylbenzoate-CoA synthase | 2-Succinyl-6-hydroxy-2,4-cyclohexadiene-1-carboxylate → H2O + o-Succinylbenzoate | cytoplasm | 4.2.1.- | AB182_RS07035 | -
o-succinylbenzoate-CoA ligase | ATP + CoA + o-Succinylbenzoate → AMP + Diphosphate + O-Succinylbenzoyl-CoA | cytoplasm | 6.2.1.26 | AB182_RS07040 | -
1,4-dihydroxy-2-naphthoyl-CoA synthase | H+ + O-Succinylbenzoyl-CoA → 1,4-Dihydroxy-2-naphthoyl-CoA + H2O | cytoplasm | - | AB182_RS07030 | -
naphthoate synthase | O-Succinylbenzoyl-CoA → CoA + 1,4-Dihydroxy-2-naphthoate | cytoplasm | 4.1.3.36 | AB182_RS07030 | -
1,4-dihydroxy-2-naphthoate octaprenyltransferase | 1,4-Dihydroxy-2-naphthoate + H+ + all-trans-Octaprenyl diphosphate → 2-Demethylmenaquinol 8 + CO2 + Diphosphate | cytoplasm | 2.5.1.74 | - | -
S-adenosylmethione:2-demthylmenaquinole methyltransferase (menaquinone 8) | 2-Demethylmenaquinol 8 + S-Adenosyl-L-methionine → S-Adenosyl-L-homocysteine + H+ + Menaquinol 8 | cytoplasm | 2.1.1.163 | - | -

Subsystem: Ubiquinone and other terpenoid-quinone biosynthesis